Pyridoxal 5'-phosphate biosynthesis in Alkalibacterium olivapovliticus

Class: Cofactor biosynthesis. Proteins placed by automatic annotation (unreviewed entries).

Member: pyridoxal 5'-phosphate synthase (glutamine hydrolyzing) (EC 4.3.3.6). Genes: pdxS (CLV38_10733, A0A2T0W8E0)
  aldehydo-D-ribose 5-phosphate + D-glyceraldehyde 3-phosphate + L-glutamine = pyridoxal 5'-phosphate + L-glutamate + phosphate + 3 H2O + H(+) [RHEA:31507]
Member: pyridoxal 5'-phosphate synthase (glutamine hydrolyzing) (EC 4.3.3.6); glutaminase (EC 3.5.1.2). Genes: pdxT (CLV38_10734, A0A2T0W8C3)
  aldehydo-D-ribose 5-phosphate + D-glyceraldehyde 3-phosphate + L-glutamine = pyridoxal 5'-phosphate + L-glutamate + phosphate + 3 H2O + H(+) [RHEA:31507]
  L-glutamine + H2O = L-glutamate + NH4(+) [RHEA:15889]
